A KEGG organism pathway
Organism: Geomonas paludis (Prokaryotes > Bacteria > Thermodesulfobacteriota > Geomonas)
The steps and any description are KEGG's general ones. This genome's genes are matched to them by orthology.

[Genes]
M1B72_10620: AMP-binding protein [K01897; EC 6.2.1.3]
M1B72_11145: long-chain fatty acid--CoA ligase [K01897; EC 6.2.1.3]
nudC (M1B72_12390): NAD(+) diphosphatase [K03426; EC 3.6.1.22]
M1B72_14680: NADP-dependent isocitrate dehydrogenase [K00031; EC 1.1.1.42]
M1B72_10705: Fe-Mn family superoxide dismutase [K04564; EC 1.15.1.1]

The pathway described above: Peroxisome - Geomonas paludis
KEGG pathway gpl04146
Class: Cellular Processes > Transport and catabolism
